(R)-mevalonate biosynthesis in Hemiprocne comata

Class: Metabolic intermediate biosynthesis. Proteins placed by automatic annotation (unreviewed entries).

Sub-pathway: (R)-mevalonate from acetyl-CoA
Step 2 of 3: hydroxymethylglutaryl-CoA synthase (EC 2.3.3.10). Genes: Hmgcs1 (HEMCOM_R02692, A0A7K9D048), Hmgcs2 (HEMCOM_R06274, A0A7K9DGS0)
  acetoacetyl-CoA + acetyl-CoA + H2O = (3S)-3-hydroxy-3-methylglutaryl-CoA + CoA + H(+) [RHEA:10188]
Step 3 of 3: hydroxymethylglutaryl-CoA reductase (NADPH) (EC 1.1.1.34). Genes: Hmgcr (HEMCOM_R01412, A0A7K9DRN8)
  (R)-mevalonate + 2 NADP(+) + CoA = (3S)-3-hydroxy-3-methylglutaryl-CoA + 2 NADPH + 2 H(+) [RHEA:15989]
